Pathway: Pentose and glucuronate interconversions - Streptococcus chenjunshii
KEGG pathway schj00040
Organism: Streptococcus chenjunshii (Prokaryotes > Bacteria > Bacilli > Streptococcus)
Projected from a reference pathway through KEGG orthologs, so not all of it need apply to this organism.
Only part of this genome's gene assignments is listed here.
Class: Metabolism > Carbohydrate metabolism

[Reactions]
- D-Xylulose <=> D-Xylulose 5-phosphate. ATP + D-Xylulose <=> ADP + D-Xylulose 5-phosphate (R01639, EC 2.7.1.17). Catalysed by xylulokinase: DDV21_011445.
- D-Glucose 1-phosphate => UDP-glucose. UTP + D-Glucose 1-phosphate <=> Diphosphate + UDP-glucose (R00289, EC 2.7.7.9). Catalysed by UTP--glucose-1-phosphate uridylyltransferase: galU (DDV21_001565).
- D-Xylose <=> D-Xylulose (R01432, EC 5.3.1.5). Catalysed by xylose isomerase: DDV21_000825.
- L-Ribulose 5-phosphate <=> D-Xylulose 5-phosphate (R05850, EC 5.1.3.4). Catalysed by L-ribulose-5-phosphate 4-epimerase: DDV21_011095.
